Pyridoxal phosphate biosynthesis in Woronichinia naegeliana WA131

Genome GCA_025370055.1 (Cyanobacteriota); 5 of 8 orthologous groups present.

- PdxB, 4-phosphoerythronate dehydrogenase (COG1052; EC 1.1.1.290): KA717_18060 (UXE64226.1, 338 aa)
- dxs, Deoxyxylulose-5-phosphate synthase (COG1154; EC 2.2.1.7): KA717_05430 (UXE62259.1, 636 aa)
- pdxA, 4-hydroxy-L-threonine phosphate dehydrogenase PdxA (COG1995; EC 1.1.1.262): KA717_18290 (UXE64256.1, 350 aa)
- pdxJ, Pyridoxine 5'-phosphate synthase PdxJ (COG0854; EC 2.6.99.2): KA717_04535 (UXE62128.1, 240 aa)
- pdxH, Pyridoxine/pyridoxamine 5'-phosphate oxidase (COG0259; EC 1.4.3.5): KA717_03915 (UXE64543.1, 214 aa)
Not found in this genome: pdxK (COG2240), SNZ1 (COG0214), SNZ2 (COG0311)
